Organism: Cenchrus purpureus
Source: MapMan bin assignment (PLAZA 5.0)

Genes assigned to this bin (3):
- GWHGAORA023501
- GWHGAORA019525
- GWHGAORA051056

MapMan bin: Secondary metabolism > terpenoids > methylerythritol phosphate (MEP) pathway > 4-hydroxy-3-methylbut-2-enyl diphosphate reductase
Identifier: 9.1.2.8
Parent bin: Secondary metabolism > terpenoids > methylerythritol phosphate (MEP) pathway
